Chorismate biosynthesis in Legionella antarctica

Class: Metabolic intermediate biosynthesis. Proteins placed by automatic annotation (unreviewed entries).

Sub-pathway: chorismate from D-erythrose 4-phosphate and phosphoenolpyruvate
Step 2 of 7: 3-dehydroquinate synthase (EC 4.2.3.4). Genes: aroB (TUM19329_22710, A0A6F8T6Y9)
  7-phospho-2-dehydro-3-deoxy-D-arabino-heptonate = 3-dehydroquinate + phosphate [RHEA:21968]
Step 3 of 7: 3-dehydroquinate dehydratase (EC 4.2.1.10). Genes: aroQ (TUM19329_05060, A0A6F8T0H1)
  3-dehydroquinate = 3-dehydroshikimate + H2O [RHEA:21096]
Step 4 of 7: shikimate dehydrogenase (NADP(+)) (EC 1.1.1.25). Genes: aroE (TUM19329_33190, A0A6F8T9C5)
  shikimate + NADP(+) = 3-dehydroshikimate + NADPH + H(+) [RHEA:17737]
Step 5 of 7: shikimate kinase (EC 2.7.1.71). Genes: aroK (TUM19329_22720, A0A6F8T631)
  shikimate + ATP = 3-phosphoshikimate + ADP + H(+) [RHEA:13121]
Step 6 of 7: 3-phosphoshikimate 1-carboxyvinyltransferase (EC 2.5.1.19). Genes: aroA (TUM19329_17260, A0A6F8T3V6)
  3-phosphoshikimate + phosphoenolpyruvate = 5-O-(1-carboxyvinyl)-3-phosphoshikimate + phosphate [RHEA:21256]
Step 7 of 7: chorismate synthase (EC 4.2.3.5). Genes: aroC (TUM19329_09200, A0A6F8T299)
  5-O-(1-carboxyvinyl)-3-phosphoshikimate = chorismate + phosphate [RHEA:21020]
